Organism: Calamus simplicifolius
Source: MapMan bin assignment (PLAZA 5.0)

D-arabinose-5-phosphate isomerase (6):
CALSI_Maker00026112, CALSI_Maker00042041, CALSI_Maker00029407, CALSI_Maker00030153, CALSI_Maker00049948, CALSI_Maker00011775

Synthase (2):
CALSI_Maker00002429, CALSI_Maker00035505

Synthetase (4):
CALSI_Maker00017361, CALSI_Maker00037688, CALSI_Maker00009042, CALSI_Maker00032104

MapMan bin: Cell wall organisation > pectin > rhamnogalacturonan II > biosynthesis > 2-keto-3-deoxymanno-octulosonic acid (KDO) biosynthesis
Identifier: 21.3.3.1.2
Parent bin: Cell wall organisation > pectin > rhamnogalacturonan II > biosynthesis
Child terms with annotated genes: Cell wall organisation > pectin > rhamnogalacturonan II > biosynthesis > 2-keto-3-deoxymanno-octulosonic acid (KDO) biosynthesis > D-arabinose-5-phosphate isomerase (6); Cell wall organisation > pectin > rhamnogalacturonan II > biosynthesis > 2-keto-3-deoxymanno-octulosonic acid (KDO) biosynthesis > KDO-8-phosphate synthase (2); Cell wall organisation > pectin > rhamnogalacturonan II > biosynthesis > 2-keto-3-deoxymanno-octulosonic acid (KDO) biosynthesis > CMP-KDO synthetase (4)
